Pathway: Terpenoid backbone biosynthesis - Acropora millepora
KEGG pathway amil00900
Organism: Acropora millepora (Eukaryotes > Animals > other Eumetazoa > Cnidarians)
The steps and any description are KEGG's general ones. This genome's genes are matched to them by orthology.
Class: Metabolism > Metabolism of terpenoids and polyketides

## C5 isoprenoid biosynthesis, mevalonate pathway (module M00095, complete in this genome)
1) Acetyl-CoA <=> Acetoacetyl-CoA. 2 Acetyl-CoA <=> CoA + Acetoacetyl-CoA (R00238, EC 2.3.1.9). Catalysed by acetyl-CoA C-acetyltransferase: 114954665, 114959648.
2) Acetoacetyl-CoA + Acetyl-CoA => (S)-3-Hydroxy-3-methylglutaryl-CoA. (S)-3-Hydroxy-3-methylglutaryl-CoA + CoA <=> Acetyl-CoA + H2O + Acetoacetyl-CoA (R01978, EC 2.3.3.10). Catalysed by hydroxymethylglutaryl-CoA synthase: 114976927.
3) (S)-3-Hydroxy-3-methylglutaryl-CoA => (R)-Mevalonate. (R)-Mevalonate + CoA + 2 NADP+ <=> (S)-3-Hydroxy-3-methylglutaryl-CoA + 2 NADPH + 2 H+ (R02082, EC 1.1.1.34). Catalysed by hydroxymethylglutaryl-CoA reductase (NADPH): 114954020.
4) (R)-Mevalonate => (R)-5-Phosphomevalonate. ATP + (R)-Mevalonate <=> ADP + (R)-5-Phosphomevalonate (R02245, EC 2.7.1.36). Catalysed by mevalonate kinase: 114976839.
5) (R)-5-Phosphomevalonate => (R)-5-Diphosphomevalonate. ATP + (R)-5-Phosphomevalonate <=> ADP + (R)-5-Diphosphomevalonate (R03245, EC 2.7.4.2). Catalysed by phosphomevalonate kinase: 122948044.
6) (R)-5-Diphosphomevalonate => Isopentenyl diphosphate. ATP + (R)-5-Diphosphomevalonate <=> ADP + Orthophosphate + Isopentenyl diphosphate + CO2 (R01121, EC 4.1.1.33). Catalysed by diphosphomevalonate decarboxylase: 114965123.
7) Isopentenyl diphosphate <=> Dimethylallyl diphosphate (R01123, EC 5.3.3.2). Catalysed by isopentenyl-diphosphate Delta-isomerase: 114964617.

## C10-C20 isoprenoid biosynthesis, non-plant eukaryotes (module M00367, complete in this genome)
1) Dimethylallyl diphosphate + Isopentenyl diphosphate => Geranyl diphosphate. Dimethylallyl diphosphate + Isopentenyl diphosphate <=> Diphosphate + Geranyl diphosphate (R01658, EC 2.5.1.1). Catalysed by farnesyl diphosphate synthase: 114949866; geranylgeranyl diphosphate synthase, type III: 114965437.
2) Geranyl diphosphate + Isopentenyl diphosphate => trans,trans-Farnesyl diphosphate. Geranyl diphosphate + Isopentenyl diphosphate <=> Diphosphate + trans,trans-Farnesyl diphosphate (R02003, EC 2.5.1.10). Catalysed by farnesyl diphosphate synthase: 114949866; geranylgeranyl diphosphate synthase, type III: 114965437.
3) trans,trans-Farnesyl diphosphate + Isopentenyl diphosphate => Geranylgeranyl diphosphate. trans,trans-Farnesyl diphosphate + Isopentenyl diphosphate <=> Diphosphate + Geranylgeranyl diphosphate (R02061, EC 2.5.1.29). Catalysed by geranylgeranyl diphosphate synthase, type III: 114965437.

## Further reactions
- Isopentenyl phosphate => Isopentenyl diphosphate. ATP + Isopentenyl phosphate <=> ADP + Isopentenyl diphosphate (R10093, EC 2.7.4.26). Catalysed by isopentenyl phosphate kinase: 114966446.
- trans,trans-Farnesyl diphosphate => ditrans,polycis-Polyprenyl diphosphate. trans,trans-Farnesyl diphosphate + n Isopentenyl diphosphate <=> ditrans,polycis-Polyprenyl diphosphate + n Diphosphate (R05556, EC 2.5.1.87). Catalysed by ditrans,polycis-polyprenyl diphosphate synthase: 114958441; dehydrodolichyl diphosphate syntase complex subunit NUS1: 114971284.
- trans,trans-Farnesyl diphosphate => all-trans-Decaprenyl diphosphate. trans,trans-Farnesyl diphosphate + 7 Isopentenyl diphosphate <=> all-trans-Decaprenyl diphosphate + 7 Diphosphate (R09249, EC 2.5.1.91). Catalysed by decaprenyl-diphosphate synthase subunit 1: 114960665; decaprenyl-diphosphate synthase subunit 2: 114977444.
- trans,trans-Farnesyl diphosphate => S-Farnesyl protein. trans,trans-Farnesyl diphosphate + Protein-cysteine <=> S-Farnesyl protein + Diphosphate (R09844, EC 2.5.1.58). Catalysed by protein farnesyltransferase subunit beta: 114947047; protein farnesyltransferase/geranylgeranyltransferase type-1 subunit alpha: 114951204.
- S-Farnesyl protein => Protein C-terminal S-farnesyl-L-cysteine. S-Farnesyl protein + H2O <=> Protein C-terminal S-farnesyl-L-cysteine + Peptide (R09845, EC 3.4.24.84). Catalysed by STE24 endopeptidase: 114977795, 122960168; intramembrane prenyl-peptidase: 114956370, 122947950.
- Protein C-terminal S-farnesyl-L-cysteine => Protein C-terminal S-farnesyl-L-cysteine methyl ester. S-Adenosyl-L-methionine + Protein C-terminal S-farnesyl-L-cysteine <=> S-Adenosyl-L-homocysteine + Protein C-terminal S-farnesyl-L-cysteine methyl ester (R04496, EC 2.1.1.100). Catalysed by protein-S-isoprenylcysteine O-methyltransferase: 114967500.
- Farnesylcysteine => 2-trans,6-trans-Farnesal. Farnesylcysteine + Oxygen + H2O <=> 2-trans,6-trans-Farnesal + L-Cysteine + Hydrogen peroxide (R09562, EC 1.8.3.5, 1.8.3.6). Catalysed by prenylcysteine oxidase / farnesylcysteine lyase: 114976187.

## Modules complete in this genome
- C10-C20 isoprenoid biosynthesis, non-plant eukaryotes (M00367)
- C5 isoprenoid biosynthesis, mevalonate pathway (M00095)
